Organism: Asparagus officinalis
Source: MapMan bin assignment (PLAZA 5.0)

Component SF3A1 (1):
evm.TU.AsparagusV1_03.181.V1.1

Component SF3A3 (1):
evm.TU.AsparagusV1_10.1757.V1.1

MapMan bin: RNA processing > pre-mRNA splicing > U2-type-intron-specific major spliceosome > U2 small nuclear ribonucleoprotein particle (snRNP) > splicing factor 3A complex
Identifier: 16.2.1.2.3
Parent bin: RNA processing > pre-mRNA splicing > U2-type-intron-specific major spliceosome > U2 small nuclear ribonucleoprotein particle (snRNP)
Child terms with annotated genes: RNA processing > pre-mRNA splicing > U2-type-intron-specific major spliceosome > U2 small nuclear ribonucleoprotein particle (snRNP) > splicing factor 3A complex > component SF3A1 (1); RNA processing > pre-mRNA splicing > U2-type-intron-specific major spliceosome > U2 small nuclear ribonucleoprotein particle (snRNP) > splicing factor 3A complex > component SF3A3 (1)
